Organism: Lonicera japonica
Source: MapMan bin assignment (PLAZA 5.0)

Subgroup 1 (1):
Lj4A232G45

Subgroup 2 (1):
Lj5C146T15

Subgroup 3 (1):
Lj7A662T59

Subgroup 4 (1):
Lj9C421G3

Subgroup 5 (1):
Lj7A506T70

Subgroup 6 (2):
Lj5C57T13, Lj9C509G5

Subgroup 7 (2):
Lj5C248G9, Lj8A217T73

MapMan bin: Vesicle trafficking > post-Golgi trafficking > vesicle tethering > Golgin-mediated tethering
Identifier: 22.3.4.10
Parent bin: Vesicle trafficking > post-Golgi trafficking > vesicle tethering
Child terms with annotated genes: Vesicle trafficking > post-Golgi trafficking > vesicle tethering > Golgin-mediated tethering > golgin (GRIP) (1); Vesicle trafficking > post-Golgi trafficking > vesicle tethering > Golgin-mediated tethering > golgin (CASP) (1); Vesicle trafficking > post-Golgi trafficking > vesicle tethering > Golgin-mediated tethering > golgin (GC1) (1); Vesicle trafficking > post-Golgi trafficking > vesicle tethering > Golgin-mediated tethering > golgin (GC2) (1); Vesicle trafficking > post-Golgi trafficking > vesicle tethering > Golgin-mediated tethering > golgin (GC3/GC4) (1); Vesicle trafficking > post-Golgi trafficking > vesicle tethering > Golgin-mediated tethering > golgin (GC5/TMF) (2); Vesicle trafficking > post-Golgi trafficking > vesicle tethering > Golgin-mediated tethering > golgin (GC6) (2)
